L-methionine biosynthesis via de novo pathway in Paracoccus aestuariivivens

Class: Amino-acid biosynthesis. Proteins placed by automatic annotation (unreviewed entries).

Sub-pathway: L-homocysteine from O-succinyl-L-homoserine
Step 1 of 1. Genes: metZ (GL286_12655, A0A6L6J9A3)
  O-succinyl-L-homoserine + hydrogen sulfide = L-homocysteine + succinate [RHEA:27826]

Sub-pathway: L-homoserine from L-aspartate
Step 1 of 3: aspartate kinase (EC 2.7.2.4). Genes: GL286_00970 (A0A6L6J4Y0)
  L-aspartate + ATP = 4-phospho-L-aspartate + ADP [RHEA:23776]
Step 2 of 3: aspartate-semialdehyde dehydrogenase (EC 1.2.1.11). Genes: asd (GL286_10850, A0A6L6J8C2)
  L-aspartate 4-semialdehyde + phosphate + NADP(+) = 4-phospho-L-aspartate + NADPH + H(+) [RHEA:24284]

Sub-pathway: L-methionine from L-homocysteine (MetH route)
Step 1 of 1: methionine synthase (EC 2.1.1.13). Genes: metH (GL286_01385, A0A6L6J488)
  (6S)-5-methyl-5,6,7,8-tetrahydrofolate + L-homocysteine = (6S)-5,6,7,8-tetrahydrofolate + L-methionine [RHEA:11172]

Sub-pathway: O-acetyl-L-homoserine from L-homoserine
Step 1 of 1: homoserine O-acetyltransferase (EC 2.3.1.31). Genes: metAA (GL286_06045, A0A6L6J597)
  L-homoserine + acetyl-CoA = O-acetyl-L-homoserine + CoA [RHEA:13701]

Not placed at a step:
Other members. Genes: GL286_06890 (A0A6L6J788)
